Lipoprotein biosynthesis (diacylglyceryl transfer) in Ectothiorhodosinus mongolicus

Class: Protein modification. Proteins placed by automatic annotation (unreviewed entries).

Member: phosphatidylglycerol--prolipoprotein diacylglyceryl transferase (EC 2.5.1.145). Genes: lgt (SAMN05216526_1587, A0A1R3W322)
  L-cysteinyl-[prolipoprotein] + a 1,2-diacyl-sn-glycero-3-phospho-(1'-sn-glycerol) = an S-1,2-diacyl-sn-glyceryl-L-cysteinyl-[prolipoprotein] + sn-glycerol 1-phosphate + H(+) [RHEA:56712]
